# AT5G63260 targets

Organism: Arabidopsis thaliana
Source: PlantRegMap
Method: promoter motif matches that lie in conserved elements or pass the FunTFBS conservation filter

Targets with a functional binding site (FunTFBS) (18):
AT1G16840, AT1G46912, AT2G04066, AT2G16245, AT2G44430, AT3G01740, AT3G25190, AT4G20000, AT5G03330, AT5G09800, CIA2, IQD23, MEF3, MGL, NPC4, SCAB1, TH1, VRN1

Targets with a motif in a conserved element (132):
ABCG3 ADCL ADF7 AT1G03365 AT1G04990 AT1G09280 AT1G10610 AT1G10657 AT1G12451 AT1G12460 AT1G14460 AT1G24350 AT1G30080 AT1G31772 AT1G52565 AT1G53935 AT1G56790 AT1G56800 AT1G56820 AT1G56830 AT1G56880 AT1G56890 AT1G57000 AT1G57010 AT1G57030
AT1G57040 AT1G57120 AT1G57130 AT1G57240 AT1G57250 AT1G57270 AT1G57280 AT1G57390 AT1G57400 AT1G57450 AT1G57460 AT1G57480 AT1G57490 AT1G57510 AT1G57520 AT1G67025 AT1G68430 AT1G69572 AT1G69980 AT2G16385 AT2G18910 AT2G20362 AT2G25790 AT2G37100 AT2G47570
AT3G01300 AT3G07190 AT3G17640 AT3G18860 AT3G23420 AT3G27870 AT3G29255 AT3G48115 AT3G55430 AT3G56180 AT3G56200 AT3G59110 AT3G59680 AT3G59695 AT4G00940 AT4G03230 AT4G11440 AT4G14320 AT4G14330 AT4G19050 AT4G21215 AT4G23610 AT4G25600 AT4G29480 AT4G30830
AT4G32360 AT4G33440 AT4G34600 AT4G35500 AT4G37483 AT5G10278 AT5G14390 AT5G15790 AT5G19473 AT5G41620 AT5G43120 AT5G48630 AT5G49350 AT5G53480 AT5G54880 AT5G56530 AT5G65260 AT5G65495 AT5G66050 AT5G66440 AT5G66560 ATMG00370 ATMG00380 ATSBT5.2 BBX17
BRM CCD7 CLE19 CT-BMY EDA16 EMB2799 GAMMA-TIP GATA1 GLB1 GLIP2 HAE HDG7 HK3 HLECRK HOS1 JAZ10 JMJD5 KICP-02 LPAT5 MIR166a MYB6 MYB68 PHR1 RABA4a rpoB
RUL1 SGR9 SK13 SYD VAMP728 WRKY15 XTR6

Family: C3H
Product: Zinc finger C-x8-C-x5-C-x3-H type family protein
